Naphthalene degradation - Erwinia pyrifoliae DSM 12163
KEGG pathway epr00626
Organism: Erwinia pyrifoliae DSM 12163 (Prokaryotes > Bacteria > Enterobacteria > Erwinia)
Genes are placed on KEGG's reference pathway by orthology. The organism may not use every step.
Class: Metabolism > Xenobiotics biodegradation and metabolism

Reactions:
- 1-Hydroxymethylnaphthalene => 1-Naphthaldehyde. 1-Hydroxymethylnaphthalene + NAD+ <=> 1-Naphthaldehyde + NADH + H+ (R06917, EC 1.1.1.1). Catalysed by S-(hydroxymethyl)glutathione dehydrogenase / alcohol dehydrogenase: adhC (EPYR_01434); alcohol dehydrogenase, propanol-preferring: adhP (EPYR_02767).
- (2-Naphthyl)methanol => 2-Naphthaldehyde. (2-Naphthyl)methanol + NAD+ <=> 2-Naphthaldehyde + NADH + H+ (R06927, EC 1.1.1.1). Catalysed by S-(hydroxymethyl)glutathione dehydrogenase / alcohol dehydrogenase: adhC; alcohol dehydrogenase, propanol-preferring: adhP.
